D-ribose degradation in Puniceibacterium sediminis

Class: Carbohydrate metabolism. Proteins placed by automatic annotation (unreviewed entries).

Sub-pathway: D-ribose 5-phosphate from beta-D-ribopyranose
Step 2 of 2: ribokinase (EC 2.7.1.15). Genes: rbsK (SAMN06265370_10350, A0A238VR58)
  D-ribose + ATP = D-ribose 5-phosphate + ADP + H(+) [RHEA:13697]
